UDP-N-acetyl-alpha-D-glucosamine biosynthesis in Anas zonorhyncha

Class: Nucleotide-sugar biosynthesis. Proteins placed by automatic annotation (unreviewed entries).

Sub-pathway: N-acetyl-alpha-D-glucosamine 1-phosphate from alpha-D-glucosamine 6-phosphate (route I)
Step 1 of 2: glucosamine-phosphate N-acetyltransferase (EC 2.3.1.4). Genes: ENSAZOG00000012334.1 (A0A8B9V4Q8)
  D-glucosamine 6-phosphate + acetyl-CoA = N-acetyl-D-glucosamine 6-phosphate + CoA + H(+) [RHEA:10292]
Step 2 of 2: phosphoacetylglucosamine mutase (EC 5.4.2.3). Genes: ENSAZOG00000002988.1 (A0A8B9U9D6)
  N-acetyl-alpha-D-glucosamine 1-phosphate = N-acetyl-D-glucosamine 6-phosphate [RHEA:23804]

Sub-pathway: alpha-D-glucosamine 6-phosphate from D-fructose 6-phosphate
Step 1 of 1: glutamine--fructose-6-phosphate transaminase (isomerizing) (EC 2.6.1.16). Genes: ENSAZOG00000011655.1 (A0A8B9V2H7), ENSAZOG00000012737.1 (A0A8B9V7U0)
  D-fructose 6-phosphate + L-glutamine = D-glucosamine 6-phosphate + L-glutamate [RHEA:13237]
